Pathway: Butanoate metabolism - Flavobacterium humidisoli
KEGG pathway fhu00650
Organism: Flavobacterium humidisoli (Prokaryotes > Bacteria > Bacteroidota > Flavobacterium)
Genes are placed on KEGG's reference pathway by orthology. The organism may not use every step.
Class: Metabolism > Carbohydrate metabolism

## Ketone body biosynthesis, acetyl-CoA => acetoacetate/3-hydroxybutyrate/acetone (module M00088, partly present)
Step 1: Acetyl-CoA <=> Acetoacetyl-CoA. 2 Acetyl-CoA <=> CoA + Acetoacetyl-CoA (R00238, EC 2.3.1.9). Catalysed by acetyl-CoA C-acetyltransferase: M0M44_15635, M0M44_21400.
Step 2: Acetoacetyl-CoA + Acetyl-CoA => (S)-3-Hydroxy-3-methylglutaryl-CoA. (S)-3-Hydroxy-3-methylglutaryl-CoA + CoA <=> Acetyl-CoA + H2O + Acetoacetyl-CoA (R01978, EC 2.3.3.10). Catalysed by hydroxymethylglutaryl-CoA synthase: M0M44_03650.
Step 3: (S)-3-Hydroxy-3-methylglutaryl-CoA => Acetoacetate + Acetyl-CoA. (S)-3-Hydroxy-3-methylglutaryl-CoA <=> Acetyl-CoA + Acetoacetate (R01360, EC 4.1.3.4). Catalysed by hydroxymethylglutaryl-CoA lyase: M0M44_12570.
Step 4: Acetoacetate <=> (R)-3-Hydroxybutanoate. Reaction R01361. No gene is listed for this step.
Step 5: From the product of step 3: Acetoacetate => Acetone. Reaction R01366. No gene is listed for this step.

## Further reactions
  Succinate semialdehyde => Succinate. Succinate semialdehyde + NAD+ + H2O <=> Succinate + NADH + H+ (R00713, EC 1.2.1.16). Catalysed by succinate-semialdehyde dehydrogenase / glutarate-semialdehyde dehydrogenase: M0M44_16455.
  Succinate semialdehyde => Succinate. Succinate semialdehyde + NADP+ + H2O <=> Succinate + NADPH + H+ (R00714, EC 1.2.1.16, 1.2.1.79). Catalysed by succinate-semialdehyde dehydrogenase / glutarate-semialdehyde dehydrogenase: M0M44_16455.
  Acetoacetate <=> Acetoacetyl-CoA. Succinyl-CoA + Acetoacetate <=> Succinate + Acetoacetyl-CoA (R00410, EC 2.8.3.5). Catalysed by 3-oxoacid CoA-transferase subunit A: M0M44_04705; 3-oxoacid CoA-transferase subunit B: M0M44_04695.
  Succinate <=> Fumarate. Quinone + Succinate <=> Hydroquinone + Fumarate (R02164, EC 1.3.5.1). Catalysed by succinate dehydrogenase flavoprotein subunit: M0M44_03640, M0M44_15630; succinate dehydrogenase iron-sulfur subunit: M0M44_03635, M0M44_15625; succinate dehydrogenase cytochrome b subunit: M0M44_03645.
  Pyruvate => (S)-2-Acetolactate. (S)-2-Acetolactate + CO2 <=> 2 Pyruvate (R00226, EC 2.2.1.6). Catalysed by acetolactate synthase I/II/III large subunit: M0M44_01710, ilvB (M0M44_17285); acetolactate synthase I/III small subunit: ilvN (M0M44_17290), M0M44_18490.
  Butanal => Butanoyl-CoA. Butanal + CoA + NAD+ <=> Butanoyl-CoA + NADH + H+ (R01172, EC 1.2.1.10). Catalysed by acetaldehyde dehydrogenase: M0M44_01705.
  Crotonoyl-CoA => Butanoyl-CoA. Butanoyl-CoA + NAD+ <=> Crotonoyl-CoA + NADH + H+ (R01171, EC 1.3.1.44). Catalysed by enoyl-[acyl-carrier protein] reductase / trans-2-enoyl-CoA reductase (NAD+): M0M44_15015.
  Crotonoyl-CoA <=> (S)-3-Hydroxybutanoyl-CoA. (S)-3-Hydroxybutanoyl-CoA <=> Crotonoyl-CoA + H2O (R03026, EC 4.2.1.150). Catalysed by short-chain-enoyl-CoA hydratase: M0M44_04875.
  (S)-3-Hydroxybutanoyl-CoA <=> Acetoacetyl-CoA. (S)-3-Hydroxybutanoyl-CoA + NAD+ <=> Acetoacetyl-CoA + NADH + H+ (R01975, EC 1.1.1.35). Catalysed by 3-hydroxyacyl-CoA dehydrogenase: M0M44_22105.
  (S)-3-Hydroxybutanoyl-CoA <=> Acetoacetyl-CoA. (S)-3-Hydroxybutanoyl-CoA + NADP+ <=> Acetoacetyl-CoA + NADPH + H+ (R01976, EC 1.1.1.157). Catalysed by 3-hydroxybutyryl-CoA dehydrogenase: M0M44_15095.
